One subsystem of EMBL GEMs Bacillus cihuensis FJAT 14515, a genome-scale metabolic model of Bacillus cihuensis FJAT 14515: 11 reactions and 13 genes.
The model file names no subsystems; reactions are grouped by the subsystem or pathway that their identifiers have in BiGG, VMH, KEGG or MetaCyc, so a group may be only a fragment of its pathway.

reaction | equation | compartment | EC | gene rule | PMID
Acetate kinase | Acetate + ATP ⇌ Acetyl phosphate + ADP | cytosol | 2.7.2.15 | WP_028392238.1 | -
Phosphotransacetylase | Acetyl-CoA + Phosphate ⇌ Acetyl phosphate + CoA | cytosol | 2.3.1.8 | WP_028393393.1 | -
Acetyl-CoA synthetase | Acetate + ATP + CoA → Acetyl-CoA + AMP + Diphosphate | cytosol | 6.2.1.1 | WP_028392265.1 | -
Aldose reductase (acetol) | Acetol + H+ + NADPH → (S)-Propane-1,2-diol + NADP+ | cytosol | - | WP_051404940.1 | -
Lactate racemase | L-Lactate ⇌ D-Lactate | cytosol | 5.1.2.1 | WP_028389839.1 | -
D-Lactaldehyde NAD+ oxidoreductase (glutathione-formylating) | Reduced glutathione + D-Lactaldehyde + NAD+ ⇌ H+ + (R)-S-Lactoylglutathione + NADH | cytosol | - | - | -
Sodium transport out via ABC system | ATP [cytosol] + H2O [cytosol] + Sodium [cytosol] → ADP [cytosol] + H+ [cytosol] + Phosphate [cytosol] + Sodium [extracellular space] | several | 3.6.3.15, 3.6.3.7 | WP_028389825.1 and WP_028389826.1 | -
Oxaloacetate decarboxylase | H+ + Oxaloacetate → CO2 + Pyruvate | cytosol | 4.1.1.3 | WP_028390763.1 | -
Pyruvate decarboxylase | H+ + Pyruvate → Acetaldehyde + CO2 | cytosol | 4.1.1.1 | WP_028390177.1 | -
Alcohol dehydrogenase  reverse rxn  acetaldehyde   ethanol | Acetaldehyde + H+ + NADH → Ethanol + NAD+ | cytosol | 1.1.1.71 | WP_028391202.1 | -
Alcohol dehydrogenase (ethanol) | Ethanol + NAD+ ⇌ Acetaldehyde + H+ + NADH | cytosol | 1.1.1.71 | WP_028389943.1 or WP_028391202.1 or WP_028394089.1 or WP_034301768.1 | -

Subsystem: Pyruvate metabolism